Barrett's adenocarcinoma
Mus musculus, Rat Genome Database disease ontology annotations

Identifier: DOID:7941
Synonyms: adenocarcinoma arising in Barrett's mucosa; Barrett adenocarcinoma
Parent terms: is a esophagus adenocarcinoma
Evidence codes: ISO sequence orthology

Genes annotated directly (3):
- Gpx7 (glutathione peroxidase 7): ISO PMID:18664505
- Gpx3 (glutathione peroxidase 3): ISO PMID:16229808; ISO PMID:18664505
- Cyp26a1 (cytochrome P450, family 26, subfamily a, polypeptide 1): ISO PMID:18059332
